A KEGG organism pathway
Organism: Pseudonocardia autotrophica (Prokaryotes > Bacteria > Actinomycetota > Pseudonocardia)
Derived from the reference map by orthology, which does not show that the pathway is active here.

[Reactions]
- Anthranilate => Anthraniloyl-CoA. ATP + Anthranilate + CoA <=> AMP + Diphosphate + Anthraniloyl-CoA (R00982, EC 6.2.1.32). Catalysed by 2-aminobenzoate-CoA ligase: acs_4 (Pdca_55330).
- Anthraniloyl-CoA => 2-Amino-5-oxocyclohex-1-enecarbonyl-CoA. Anthraniloyl-CoA + Oxygen + 2 NADH + 2 H+ <=> 2-Amino-5-oxocyclohex-1-enecarbonyl-CoA + H2O + 2 NAD+ (R03998, EC 1.14.13.40). Catalysed by anthraniloyl-CoA monooxygenase: Pdca_55320.
- Anthraniloyl-CoA => 2-Amino-5-oxocyclohex-1-enecarbonyl-CoA. Anthraniloyl-CoA + Oxygen + 2 NADPH + 2 H+ <=> 2-Amino-5-oxocyclohex-1-enecarbonyl-CoA + H2O + 2 NADP+ (R03999, EC 1.14.13.40). Catalysed by anthraniloyl-CoA monooxygenase: Pdca_55320.
- Benzoyl phosphate => Benzoate. Benzoyl phosphate + H2O <=> Benzoate + Orthophosphate (R01421, EC 3.6.1.7). Catalysed by acylphosphatase: acyP (Pdca_18630).
- 3,4-Dihydroxybenzoate => 4-Carboxy-2-hydroxymuconate semialdehyde. 3,4-Dihydroxybenzoate + Oxygen <=> 4-Carboxy-2-hydroxymuconate semialdehyde (R01632, EC 1.13.11.8). Catalysed by protocatechuate 4,5-dioxygenase, alpha chain: Pdca_48150; protocatechuate 4,5-dioxygenase, beta chain: pcaH_2 (Pdca_48140).
- Vanillate => 3,4-Dihydroxybenzoate. Vanillate + Tetrahydrofolate <=> 3,4-Dihydroxybenzoate + 5-Methyltetrahydrofolate (R10136, EC 2.1.1.341). Catalysed by vanillate/3-O-methylgallate O-demethylase: gcvT_2 (Pdca_48160).
- 4-Hydroxyphenylglyoxylate => 4-Hydroxybenzaldehyde. 4-Hydroxyphenylglyoxylate <=> 4-Hydroxybenzaldehyde + CO2 (R02672, EC 4.1.1.7). Catalysed by benzoylformate decarboxylase: mdlC (Pdca_49150).
- Links Ferulate and Feruloyl-CoA. Ferulate + CoA + ATP <=> Feruloyl-CoA + Products of ATP breakdown (R05744, EC 6.2.1.34). Catalysed by trans-feruloyl-CoA synthase: Pdca_17650.
- alpha-Oxo-benzeneacetic acid => Benzaldehyde. alpha-Oxo-benzeneacetic acid <=> Benzaldehyde + CO2 (R01764, EC 4.1.1.7). Catalysed by benzoylformate decarboxylase: mdlC.
- Phenol => Catechol. Phenol + Oxygen + NADPH + H+ <=> Catechol + NADP+ + H2O (R00815, EC 1.14.13.7). Catalysed by phenol 2-monooxygenase (NADPH): Pdca_26010.
- Phenol => 4-Hydroxybenzoate. 4-Hydroxybenzoate <=> Phenol + CO2 (R01238, EC 4.1.1.61). Catalysed by flavin prenyltransferase: ubiX (Pdca_67660); vanillate/4-hydroxybenzoate decarboxylase subunit D: Pdca_05800.
- Crotonoyl-CoA => (S)-3-Hydroxybutanoyl-CoA. (S)-3-Hydroxybutanoyl-CoA <=> Crotonoyl-CoA + H2O (R03026, EC 4.2.1.17). Catalysed by enoyl-CoA hydratase: paaG_9 (Pdca_54170), paaG_11 (Pdca_59710), Pdca_61730.
- Thiobenzamide => Thiobenzamide S-oxide. Thiobenzamide + Oxygen + NADPH + H+ <=> Thiobenzamide S-oxide + NADP+ + H2O (R07836, EC 1.14.13.-). Catalysed by monooxygenase: Pdca_36290.
- Thiobenzamide S-oxide => Thiobenzamide S,S-dioxide. Thiobenzamide S-oxide + NADPH + H+ + Oxygen <=> Thiobenzamide S,S-dioxide + NADP+ + H2O (R07837, EC 1.14.13.-). Catalysed by monooxygenase: Pdca_36290.
- Benzonitrile => Benzoate. Benzonitrile + 2 H2O <=> Benzoate + Ammonia (R05591, EC 3.5.5.1). Catalysed by nitrilase: Pdca_63180.
- Benzonitrile => Benzamide. Benzonitrile + H2O <=> Benzamide (R05596, EC 4.2.1.84). Catalysed by nitrile hydratase subunit alpha: nthA (Pdca_20940), Pdca_63260; nitrile hydratase subunit beta: Pdca_20930, Pdca_63250.
- Benzamide => Benzoate. Benzamide + H2O <=> Benzoate + Ammonia (R05590, EC 3.5.1.4). Catalysed by amidase: Pdca_02920, Pdca_07750, Pdca_14600, Pdca_20950, amiE (Pdca_41100), Pdca_59680, Pdca_63020, Pdca_63240, Pdca_65720.
- 3-O-Methylgallate => 2-Pyrone-4,6-dicarboxylate. 3-O-Methylgallate + Oxygen <=> 2-Pyrone-4,6-dicarboxylate + Methanol (R04280, EC 1.13.11.8). Catalysed by protocatechuate 4,5-dioxygenase, alpha chain: Pdca_48150; protocatechuate 4,5-dioxygenase, beta chain: pcaH_2.
- 3-O-Methylgallate => Gallate. 3-O-Methylgallate + Tetrahydrofolate <=> Gallate + 5-Methyltetrahydrofolate (R09271, EC 2.1.1.341). Catalysed by vanillate/3-O-methylgallate O-demethylase: gcvT_2.
- Gallate => (1E)-4-Oxobut-1-ene-1,2,4-tricarboxylate. Gallate + Oxygen <=> (1E)-4-Oxobut-1-ene-1,2,4-tricarboxylate (R09565, EC 1.13.11.8). Catalysed by protocatechuate 4,5-dioxygenase, alpha chain: Pdca_48150; protocatechuate 4,5-dioxygenase, beta chain: pcaH_2.
- 3-O-Methylgallate => 4-Carboxy-2-hydroxy-6-methoxy-6-oxohexa-2,4-dienoate. 3-O-Methylgallate + Oxygen <=> 4-Carboxy-2-hydroxy-6-methoxy-6-oxohexa-2,4-dienoate (R09272, EC 1.13.11.8). Catalysed by protocatechuate 4,5-dioxygenase, alpha chain: Pdca_48150; protocatechuate 4,5-dioxygenase, beta chain: pcaH_2.
- o-Methoxyphenol => Catechol. o-Methoxyphenol + [Reduced NADPH---hemoprotein reductase] + Oxygen <=> Catechol + [Oxidized NADPH---hemoprotein reductase] + Formaldehyde + H2O (R12301, EC 1.14.14.-). Catalysed by aromatic O-demethylase, cytochrome P450 subunit: Pdca_45360; aromatic O-demethylase, reductase subunit: mphP (Pdca_45370).

[Other genes on the map]
- [EC:4.1.1.-: 4.1.1.61]
- Pdca_42230: p-hydroxycinnamoyl CoA hydratase/lyase [K18383; EC 4.1.2.61]

The pathway described above: Aminobenzoate degradation - Pseudonocardia autotrophica
KEGG pathway paut00627
Class: Metabolism > Xenobiotics biodegradation and metabolism
